Oxidative phosphorylation in Brassica oleracea var. oleracea

Class: Energy metabolism. Proteins placed by automatic annotation (unreviewed entries).

Member: cytochrome-c oxidase (EC 7.1.1.9). Genes: Bo02090s010 (A0A0D2ZVU7)
  4 Fe(II)-[cytochrome c] + O2 + 8 H(+)(in) = 4 Fe(III)-[cytochrome c] + 2 H2O + 4 H(+)(out) [RHEA:11436]
